A KEGG organism pathway
Organism: Mycobacterium kansasii ATCC 12478 (Prokaryotes > Bacteria > Actinomycetota > Mycobacterium)
Genes are placed on KEGG's reference pathway by orthology. The organism may not use every step.
Only part of this genome's gene assignments is listed here.

Genes
  MKAN_12995: protein-glutamate methylesterase [K03412; EC 3.1.1.61, 3.5.1.44]
  MKAN_13005: chemotaxis protein CheR [K13924; EC 2.1.1.80, 3.1.1.61]

The pathway described above: Bacterial chemotaxis - Mycobacterium kansasii ATCC 12478
KEGG pathway mkn02030
Class: Cellular Processes > Cell motility
